# Solute transport > primary active transport > P-type ATPase superfamily > P4 family

Organism: Vaccinium macrocarpon
Source: MapMan bin assignment (PLAZA 5.0)

Solute transport > primary active transport > P-type ATPase superfamily > P4 family > phospholipid flippase complex (24):
vmacro09765, vmacro22936, vmacro23042, vmacro03487, vmacro01357, vmacro05082, vmacro10502, vmacro16305, vmacro03354, vmacro05835, vmacro17035, vmacro09254, vmacro20464, vmacro08943, vmacro13822, vmacro08944, vmacro09766, vmacro17233, vmacro05026, vmacro16461, vmacro15709, vmacro22233, vmacro11680, vmacro17708

Identifier: 24.1.2.4
Parent bin: Solute transport > primary active transport > P-type ATPase superfamily
Child terms with annotated genes: Solute transport > primary active transport > P-type ATPase superfamily > P4 family > phospholipid flippase complex (24)
